A KEGG organism pathway
Organism: Streptomyces inhibens (Prokaryotes > Bacteria > Actinomycetota > Streptomyces)
The steps and any description are KEGG's general ones. This genome's genes are matched to them by orthology.

## Reaction sequence 1 (genes listed for only part of it)
Step 1: L-Tyrosine <=> 3-(4-Hydroxyphenyl)pyruvate. L-Tyrosine + 2-Oxoglutarate <=> 3-(4-Hydroxyphenyl)pyruvate + L-Glutamate (R00734, EC 2.6.1.1, 2.6.1.9). Catalysed by aspartate aminotransferase: KI385_20585, KI385_41225; histidinol-phosphate aminotransferase: KI385_04715, KI385_11030, cobC (KI385_11940), KI385_12880, hisC (KI385_23585).
Step 2: 3-(4-Hydroxyphenyl)pyruvate => Homogentisate. 3-(4-Hydroxyphenyl)pyruvate + Oxygen <=> Homogentisate + CO2 (R02521, EC 1.13.11.27). Catalysed by 4-hydroxyphenylpyruvate dioxygenase: hppD (KI385_17920).
Step 3: Homogentisate => 4-Maleylacetoacetate. Homogentisate + Oxygen <=> 4-Maleylacetoacetate (R02519, EC 1.13.11.5). Catalysed by homogentisate 1,2-dioxygenase: hmgA (KI385_10885).
Step 4: 4-Maleylacetoacetate => 4-Fumarylacetoacetate. Reaction R03181. No gene is listed for this step.
Step 5: 4-Fumarylacetoacetate => Acetoacetate + Fumarate. Acetoacetate + Fumarate <=> 4-Fumarylacetoacetate + H2O (R01364, EC 3.7.1.2). Catalysed by fumarylacetoacetase: fahA (KI385_20825).

## Further reactions
  3,4-Dihydroxyphenylacetate <=> 2-Hydroxy-5-carboxymethylmuconate semialdehyde. 3,4-Dihydroxyphenylacetate + Oxygen <=> 2-Hydroxy-5-carboxymethylmuconate semialdehyde (R03303, EC 1.13.11.15). Catalysed by 3,4-dihydroxyphenylacetate 2,3-dioxygenase: KI385_15815.
  5-Carboxymethyl-2-hydroxymuconate <=> 5-Carboxy-2-oxohept-3-enedioate (R04379, EC 5.3.3.10). Catalysed by 5-carboxymethyl-2-hydroxymuconate isomerase: KI385_01605.
  L-Tyrosine => 3,4-Dihydroxy-L-phenylalanine. L-Tyrosine + Oxygen <=> 3,4-Dihydroxy-L-phenylalanine + H2O (R00731, EC 1.14.18.1). Catalysed by tyrosinase: KI385_00440, KI385_07030.
  5,6-Dihydroxyindole => Indole-5,6-quinone. 2 5,6-Dihydroxyindole + Oxygen <=> 2 Indole-5,6-quinone + 2 H2O (R04884, EC 1.14.18.1). Catalysed by tyrosinase: KI385_00440, KI385_07030.
  Tyramine => 4-Hydroxyphenylacetaldehyde. Tyramine + H2O + Oxygen <=> 4-Hydroxyphenylacetaldehyde + Ammonia + Hydrogen peroxide (R02382, EC 1.4.3.21, 1.4.3.4). Catalysed by monoamine oxidase: KI385_38590, KI385_03665, KI385_38600; primary-amine oxidase: KI385_34335.
  Maleylpyruvate <=> 3-Fumarylpyruvate (R03868, EC 5.2.1.4). Catalysed by maleylpyruvate isomerase: KI385_00390, KI385_07635, KI385_12335.
  L-Tyrosine => Dopaquinone. 3,4-Dihydroxy-L-phenylalanine + L-Tyrosine + Oxygen <=> Dopaquinone + 3,4-Dihydroxy-L-phenylalanine + H2O (R02078, EC 1.14.18.1). Catalysed by tyrosinase: KI385_00440, KI385_07030.
  Succinate semialdehyde => Succinate. Succinate semialdehyde + NAD+ + H2O <=> Succinate + NADH + H+ (R00713, EC 1.2.1.16). Catalysed by succinate-semialdehyde dehydrogenase / glutarate-semialdehyde dehydrogenase: KI385_27595, KI385_37120.
  Succinate semialdehyde => Succinate. Succinate semialdehyde + NADP+ + H2O <=> Succinate + NADPH + H+ (R00714, EC 1.2.1.16, 1.2.1.79). Catalysed by succinate-semialdehyde dehydrogenase / glutarate-semialdehyde dehydrogenase: KI385_27595, KI385_37120.
  Dopamine => 3,4-Dihydroxyphenylacetaldehyde. Dopamine + H2O + Oxygen <=> 3,4-Dihydroxyphenylacetaldehyde + Ammonia + Hydrogen peroxide (R04300, EC 1.4.3.21, 1.4.3.4). Catalysed by monoamine oxidase: KI385_38590, KI385_03665, KI385_38600; primary-amine oxidase: KI385_34335.
  3-Methoxytyramine => 3-Methoxy-4-hydroxyphenylacetaldehyde. 3-Methoxytyramine + H2O + Oxygen <=> 3-Methoxy-4-hydroxyphenylacetaldehyde + Hydrogen peroxide + Ammonia (R04890, EC 1.4.3.4). Catalysed by monoamine oxidase: KI385_38590, KI385_03665, KI385_38600.
  L-Noradrenaline => 3,4-Dihydroxymandelaldehyde. L-Noradrenaline + H2O + Oxygen <=> 3,4-Dihydroxymandelaldehyde + Ammonia + Hydrogen peroxide (R02532, EC 1.4.3.4). Catalysed by monoamine oxidase: KI385_38590, KI385_03665, KI385_38600.
  L-Normetanephrine => 3-Methoxy-4-hydroxyphenylglycolaldehyde. L-Normetanephrine + H2O + Oxygen <=> 3-Methoxy-4-hydroxyphenylglycolaldehyde + Ammonia + Hydrogen peroxide (R04893, EC 1.4.3.4). Catalysed by monoamine oxidase: KI385_38590, KI385_03665, KI385_38600.
  L-Adrenaline => 3,4-Dihydroxymandelaldehyde. L-Adrenaline + H2O + Oxygen <=> 3,4-Dihydroxymandelaldehyde + Methylamine + Hydrogen peroxide (R02919, EC 1.4.3.4). Catalysed by monoamine oxidase: KI385_38590, KI385_03665, KI385_38600.
  L-Metanephrine => 3-Methoxy-4-hydroxyphenylglycolaldehyde. L-Metanephrine + H2O + Oxygen <=> 3-Methoxy-4-hydroxyphenylglycolaldehyde + Hydrogen peroxide + Methylamine (R04894, EC 1.4.3.4). Catalysed by monoamine oxidase: KI385_38590, KI385_03665, KI385_38600.
  3,4-Dihydroxyphenylethyleneglycol <=> 3,4-Dihydroxymandelaldehyde. 3,4-Dihydroxyphenylethyleneglycol + NAD+ <=> 3,4-Dihydroxymandelaldehyde + NADH + H+ (R04880, EC 1.1.1.1). Catalysed by S-(hydroxymethyl)glutathione dehydrogenase / alcohol dehydrogenase: KI385_10855, KI385_14585; alcohol dehydrogenase, propanol-preferring: KI385_02810, KI385_05520.

The pathway described above: Tyrosine metabolism - Streptomyces inhibens
KEGG pathway sine00350
Class: Metabolism > Amino acid metabolism
